IMP biosynthesis via salvage pathway in Zhihengliuella halotolerans

Class: Purine metabolism. Proteins placed by automatic annotation (unreviewed entries).

Sub-pathway: IMP from hypoxanthine
Step 1 of 1: hypoxanthine phosphoribosyltransferase (EC 2.4.2.8). Genes: EV380_2867 (A0A4Q8AHI0)
  GMP + diphosphate = guanine + 5-phospho-alpha-D-ribose 1-diphosphate [RHEA:25424]
  IMP + diphosphate = hypoxanthine + 5-phospho-alpha-D-ribose 1-diphosphate [RHEA:17973]
